Pathway: C5-Branched dibasic acid metabolism - Solicola gregarius
KEGG pathway sgrg00660
Organism: Solicola gregarius (Prokaryotes > Bacteria > Actinomycetota > Solicola)
Projected from a reference pathway through KEGG orthologs, so not all of it need apply to this organism.
Class: Metabolism > Carbohydrate metabolism

Isoleucine biosynthesis, pyruvate => 2-oxobutanoate (module M00535, partly present):
Step 1: Pyruvate => (R)-2-Methylmalate. Reaction R07399. No gene is listed for this step.
Step 2: (R)-2-Methylmalate <=> 2-Methylmaleate. (R)-2-Methylmalate <=> 2-Methylmaleate + H2O (R03896, EC 4.2.1.35). Catalysed by 3-isopropylmalate/(R)-2-methylmalate dehydratase large subunit: leuC (L0C25_01110); 3-isopropylmalate/(R)-2-methylmalate dehydratase small subunit: leuD (L0C25_01105).
Step 3: 2-Methylmaleate <=> D-erythro-3-Methylmalate. 2-Methylmaleate + H2O <=> D-erythro-3-Methylmalate (R03898, EC 4.2.1.35). Catalysed by 3-isopropylmalate/(R)-2-methylmalate dehydratase large subunit: leuC; 3-isopropylmalate/(R)-2-methylmalate dehydratase small subunit: leuD.
Step 4: D-erythro-3-Methylmalate <=> 2-Oxobutanoate. 2-Oxobutanoate + CO2 + NADH + H+ <=> D-erythro-3-Methylmalate + NAD+ (R00994, EC 1.1.1.85). Catalysed by 3-isopropylmalate dehydrogenase: L0C25_01545.

Further reactions:
- Pyruvate => Parapyruvate. Parapyruvate <=> 2 Pyruvate (R00008, EC 4.1.3.17). Catalysed by 4-hydroxy-4-methyl-2-oxoglutarate aldolase: L0C25_04550.
- Pyruvate => (S)-2-Acetolactate. (S)-2-Acetolactate + CO2 <=> 2 Pyruvate (R00226, EC 2.2.1.6). Catalysed by acetolactate synthase I/II/III large subunit: L0C25_01720, L0C25_02980; acetolactate synthase I/III small subunit: ilvN (L0C25_01715).
- Itaconate <=> Itaconyl-CoA. ATP + Itaconate + CoA <=> ADP + Orthophosphate + Itaconyl-CoA (R02404, EC 6.2.1.5). Catalysed by succinyl-CoA synthetase alpha subunit: L0C25_12195, sucD (L0C25_15240); succinyl-CoA synthetase beta subunit: L0C25_12200, sucC (L0C25_15235).
- Itaconyl-CoA <=> Itaconate. Succinyl-CoA + Itaconate <=> Succinate + Itaconyl-CoA (R02407, EC 2.8.3.-). Catalysed by itaconate CoA-transferase: L0C25_03700.
- (S)-2-Methylmalate <=> (3S)-Citramalyl-CoA. Succinyl-CoA + (S)-2-Methylmalate <=> Succinate + (3S)-Citramalyl-CoA (R03154, EC 2.8.3.22). Catalysed by itaconate CoA-transferase: L0C25_03700.
